One subsystem of EMBL GEMs Fluviicola taffensis DSM 16823, a genome-scale metabolic model of Fluviicola taffensis DSM 16823: 7 reactions and 7 genes.
The model file names no subsystems; reactions are grouped by the subsystem or pathway that their identifiers have in BiGG, VMH, KEGG or MetaCyc, so a group may be only a fragment of its pathway.

reaction | equation | compartment | EC | gene rule | PMID
Ribose-5-phosphate isomerase | Alpha-D-Ribose 5-phosphate <=> D-Ribulose 5-phosphate | cytosol | 5.3.1.6 | WP_013686309.1 | -
Ribulose 5-phosphate 3-epimerase | D-Ribulose 5-phosphate <=> D-Xylulose 5-phosphate | cytosol | 5.1.3.1 | WP_013688229.1 or WP_013688355.1 | -
Transketolase | Alpha-D-Ribose 5-phosphate + D-Xylulose 5-phosphate <=> Glyceraldehyde 3-phosphate + Sedoheptulose 7-phosphate | cytosol | 2.2.1.1 | WP_013688049.1 and WP_013688051.1 | -
Transaldolase | Glyceraldehyde 3-phosphate + Sedoheptulose 7-phosphate <=> D-Erythrose 4-phosphate + D-Fructose 6-phosphate | cytosol | 2.2.1.2 | WP_013688233.1 | -
Sedoheptulose 1,7-bisphosphate D-glyceraldehyde-3-phosphate-lyase | Sedoheptulose 1,7-bisphosphate <=> Dihydroxyacetone phosphate + D-Erythrose 4-phosphate | cytosol | 4.1.2.13 | WP_013687126.1 | -
Transketolase | D-Erythrose 4-phosphate + D-Xylulose 5-phosphate <=> D-Fructose 6-phosphate + Glyceraldehyde 3-phosphate | cytosol | 2.2.1.1 | WP_013688049.1 and WP_013688051.1 | -
Phosphofructokinase (s7p) | ATP + Sedoheptulose 7-phosphate => ADP + H+ + Sedoheptulose 1,7-bisphosphate | cytosol | 2.7.1.11 | - | -

Genes: WP_013687126.1, WP_013688229.1, WP_013688355.1, WP_013686309.1, WP_013688233.1, WP_013688049.1, WP_013688051.1

Subsystem: Pentose phosphate pathway